A KEGG organism pathway
Organism: Rothia aeria (Prokaryotes > Bacteria > Actinomycetota > Rothia)
Projected from a reference pathway through KEGG orthologs, so not all of it need apply to this organism.

Interactions and regulation (reference wiring, genes placed by orthology)
* Key: -> activation, -| inhibition, => induced expression, =| repressed expression, --- binding, -+- dissociation, ..> indirect effect, -/- lost interaction, ... state change.
* Alkanesulfonate is linked to the complex of RA11412_0788 [ssuB] + RA11412_0786 [ssuC] + RA11412_0787 [ssuA] (relation type not given)
* Molybdate is linked to the complex of RA11412_2603 [modB] + RA11412_2604 [modA] (relation type not given)
* L-Glutamate is linked to the complex of RA11412_2386 [gluA] + RA11412_2389 [gluD] + RA11412_2388 [gluC] + RA11412_2387 [gluB] (relation type not given)
* Maltose/Maltodextrin is linked to RA11412_2617 [msmX] (relation type not given)
* Betaine/Choline/L-Proline is linked to the complex of RA11412_0808 [opuA] + RA11412_0809 [opuBD]/RA11412_0810 [opuBD] + RA11412_0811 [opuC]/RA11412_2465 [opuC] (relation type not given)
* Galactose oligosaccharide/Cyclomaltodextrin/Maltodextrin is linked to RA11412_2617 [msmX] (relation type not given)
* Melibiose/Raffinose/Isomaltotriose is linked to RA11412_2617 [msmX] (relation type not given)
* Mannitol/D-Sorbitol is linked to RA11412_2617 [msmX] (relation type not given)
* D-Methionine is linked to the complex of RA11412_0183 [metN] + RA11412_0182 [metI] + RA11412_0184 [metQ] (relation type not given)
* Sucrose/Maltose/alpha,alpha-Trehalose is linked to RA11412_2617 [msmX] (relation type not given)
* Glutathione is linked to the complex of RA11412_0827 [gsiA] + RA11412_0826 [gsiD] + RA11412_0828 [gsiB] (relation type not given)
* Cellobiose is linked to RA11412_2617 [msmX] (relation type not given)
* alpha-1,5-L-Arabinobiose/alpha-1,5-L-Arabinotriose/alpha-1,5-L-Arabinotetraose is linked to RA11412_2617 [msmX] (relation type not given)
* Chitobiose is linked to RA11412_2617 [msmX] (relation type not given)
* Manganese is linked to the complex of RA11412_0684 [mntA] + RA11412_0685 [mntB] + RA11412_0683 [mntC] (relation type not given)
* Coelichelin/Fe-enterobactin is linked to the complex of RA11412_2149 [fagD] + RA11412_2146 [fepD] + RA11412_2144 [fepC] + RA11412_2145 [fepG] (relation type not given)
* D-Glucose/D-Mannose is linked to RA11412_2617 [msmX] (relation type not given)
* Biotin is linked to the complex of RA11412_1770 [bioN] + RA11412_1771 [bioM] + RA11412_1772 [bioY] (relation type not given)
* Biotin is linked to the complex of RA11412_2022 [ecfT]/RA11412_2737 [ecfT] + RA11412_1772 [bioY] (relation type not given)

Genes
* RA11412_0787: alkanesulfonates-binding protein [K15553]
* RA11412_0786: alkanesulfonates transport system permease protein [K15554]
* RA11412_0788: alkanesulfonates ABC transporter ATP-binding protein [K15555; EC 7.6.2.14]
* RA11412_2604: molybdenum ABC transporter [K02020]
* RA11412_2603: molybdenum transport system permease protein ModB [K02018]
* RA11412_0811: L-proline glycine betaine binding ABC transporter protein ProX [K05845]
* RA11412_2465: L-proline glycine betaine binding ABC transporter protein [K05845]
* RA11412_0809: L-proline glycine betaine ABC transport system permease protein ProW [K05846]
* RA11412_0810: glycine betaine ABC transport system permease protein [K05846]
* RA11412_0808: L-proline glycine betaine ABC transport system permease protein ProV [K05847; EC 7.6.2.9]
* RA11412_2617: maltose/maltodextrin transport ATP-binding protein MalK [K10112; EC 7.5.2.-]
* RA11412_2387: glutamate binding protein [K10005]
* RA11412_2388: ABC-type amino acid transport system [K10006]
* RA11412_2389: permease protein of ABC transporter [K10007]
* RA11412_2386: ABC transporter related [K10008; EC 7.4.2.1]
* RA11412_0184: methionine ABC transporter substrate-binding protein [K02073]
* RA11412_0182: methionine ABC transporter permease protein [K02072]
* RA11412_0183: methionine ABC transporter ATP-binding protein [K02071]
* RA11412_0828: oligopeptide ABC transporter [K13889]
* RA11412_0826: oligopeptide transport system permease protein OppC [K13891]
* RA11412_0827: oligopeptide transport ATP-binding protein OppD [K13892]
* RA11412_2149: hypothetical protein [K25286]
* RA11412_2146: ABC-type Fe3+-siderophore transport system [K23186]
* RA11412_2145: ABC-type enterobactin transport system [K23187]
* RA11412_2144: methionine ABC transporter ATP-binding protein [K23188; EC 7.2.2.17, 7.2.2.-]
* RA11412_0683: manganese ABC transporter SitA [K11601]
* RA11412_0685: manganese ABC transporter SitD [K11602]
* RA11412_0684: manganese ABC transporter SitB [K11603; EC 7.2.2.5]
* RA11412_1772: substrate-specific component BioY [K03523]
* RA11412_1770: transmembrane component BioN [K16783]
* RA11412_1771: ATPase component BioM [K16784; EC 7.6.2.-]
* RA11412_2022: transmembrane component BL0694 [K16785]
* RA11412_2737: transmembrane component YkoC [K16785]
* RA11412_2019: ABC transporter ATP-binding protein [K14698; EC 7.-.-.-]
* RA11412_2017: ABC transporter ATP-binding protein [K14699; EC 7.-.-.-]
* RA11412_2214: transport ATP-binding protein CydCD [K16014]

This pathway is ABC transporters - Rothia aeria.
KEGG pathway raj02010
Class: Environmental Information Processing > Membrane transport
